Organism: Myroides profundi D25, genome GCF_000833025.1 (Bacteroidota); 10 of 16 orthologous groups of one pathway present.

- RsmA, 16S rRNA A1518 and A1519 N6-dimethyltransferase RsmA/KsgA/DIM1 (COG0030; EC 2.1.1.182): MPR_RS17695 (WP_006258031.1, 259 aa)
- RsmB, 16S rRNA C967 or C1407 C5-methylase, RsmB/RsmF family (COG0144; EC 2.1.1.176): MPR_RS04980 (WP_006263112.1, 403 aa)
- RsmD, 16S rRNA G966 N2-methylase RsmD (COG0742; EC 2.1.1.171): MPR_RS12535 (WP_041893110.1, 190 aa)
- RsmE, 16S rRNA U1498 N3-methylase RsmE (COG1385; EC 2.1.1.193): MPR_RS06890 (WP_041890673.1, 234 aa)
- RsmG, 16S rRNA G527 N7-methylase RsmG (COG0357; EC 2.1.1.170): MPR_RS02120 (WP_041888744.1, 209 aa)
- RmsH, 16S rRNA C1402 N4-methylase RsmH (COG0275; EC 2.1.1.199): MPR_RS16390 (WP_041894426.1, 303 aa)
- RsmI, 16S rRNA C1402 (ribose-2'-O) methylase RsmI (COG0313; EC 2.1.1.198): MPR_RS01315 (WP_041888519.1, 224 aa), MPR_RS12980 (WP_025125701.1, 241 aa)
- RimM, 16S rRNA maturation factor RimM (COG0806): MPR_RS01565 (WP_006257597.1, 176 aa)
- RsuA, 16S rRNA U516 or 23S rRNA U2605 pseudouridylate synthase RsuA (COG1187; EC 5.4.99.19): MPR_RS02060 (WP_006266251.1, 313 aa), MPR_RS04900 (WP_041889791.1, 308 aa), MPR_RS14110 (WP_006258790.1, 189 aa)
- YbeY, 16S rRNA maturation RNase YbeY (COG0319): MPR_RS00105 (WP_025125986.1, 139 aa)
Not found in this genome: RsmC (COG2813), IMP4 (COG2136), Nop10 (COG2260), Tsr3 (COG2042), GAR1 (COG3277), RlmE (COG0293)

Pathway or system: 16S rRNA modification.
